Organism: Oryza sativa ssp. japonica
Source: MapMan bin assignment (PLAZA 5.0)

Genes assigned to this bin (2):
- LOC107275619 (alpha-L-fucosidase 2)
- LOC9269624 (alpha-L-fucosidase 2)

MapMan bin: Cell wall organisation > hemicellulose > xyloglucan > modification and degradation > 1,2-alpha-fucosidase
Identifier: 21.2.1.2.3
Parent bin: Cell wall organisation > hemicellulose > xyloglucan > modification and degradation
